pyrimidine salvage pathway

Organism: Beta vulgaris subsp. vulgaris
Source: SugarbeetCyc enzyme list, placed on PMN pathways by enzyme name (computationally predicted pathway/genome database)

Identifier: PWYQT-4445
Pathway class: Pyrimidine Nucleotide Biosynthesis
Linked pathways: 5-phospho-α-D-ribose 1-diphosphate -> PRPP biosynthesis; UMP -> UMP biosynthesis I

Summary (from the reference record of this pathway):
General background: Pyrimidine nucleotide are essential compounds required in a plethora of metabolic events that ensure normal growth, development and reproduction of plants [PMID 16669783]. As true for the nucleotides fabricated in the superpathway of purine nucleotides de novo biosynthesis I pyrimidines are produced in a energy consuming biosynthetic pathway (see UMP biosynthesis), hence plants have developed ways to recycle nucleosides and components in metabolic low-cost pathways such as in the pyrimidine salvage pathway (this pathway). It appears that a tight correlation exists in plants which connects pyrimidine de novo biosynthesis and salvage pathway in a coordinately regulated manner [PMID 15820655]. When cells are at rest the demand for nucleotides can be generally satisfied by reusing preformed nucleosides and bases through the corresponding salvage pathways. It has also been reported that in time of high requisition such as germination, pollen tube growth, flowering, and seed set the salvage pathway appears to be the preferred source for nucleotide production during the first few hours which only later on switches over to the de novo biosynthesis of pyrimidine nucleotides [PMID 14977572]. About the pathway: Uridine 5'-monophosphate (UMP) is the end product of the de novo biosynthesis. UMP can be recycled via two compounds involved in pyrimidine metabolism, i.e. the base uracil and the nucleoside uridine. Uracil is the only base that can be directly reused whereas pyrimidine nucleosides such as uridine and cytidine are restored to their corresponding nucleotides UMP and CMP, respectively [PMID 5075284]. The only enzyme that has been functionally characterized in the Arabidopsis pathway is the bi-functional uridine kinase/ uracil phosphoribosyltransferase (AtUK/UPRT1). The uridine kinase activity was found in the N-terminal region of the gene whereas the uracil phosphoribosyltransferase activity was located in the C-terminal region. The molecular function of UK, i.e. catalyzing the formation of uridine 5'-monophosphate (UMP) from uridine and adenine 5'-triphosphate (ATP) and UPRT, i.e. catalyzing the formation of UMP from uracil and phosphoribosyl-α-1-pyrophosphate (PRPP), respectively was confirmed in mutants and double mutants of E. coli [PMID 17143579]. It has been shown that certain enzymes involved in salvage pathways e.g. uracil phosphoribosyltransferase (UPRT) exist in small gene families in plants with the isoforms being differentially expressed either in the cytosol or plastids [PMID 15806101] [PMID 14593172]. The two other enzymes of the Arabidopsis pyrimidine salvage pathway, i.e. the pyrimidin specific 5'-nucleotidase (EC 3.1.3.5) and the uridine nucleosidase (EC 3.2.2.3) have not yet been cloned and remain to be characterized.

Steps:
1. uridine + H2O => D-ribofuranose + uracil (EC 3.2.2.3; URIDINE-NUCLEOSIDASE-RXN)
   enzyme: uridine nucleosidase, encoded by BV7_159760_TWPJ
   follows step 3
2. 5-phospho-α-D-ribose 1-diphosphate + uracil => diphosphate + UMP (EC 2.4.2.9; URACIL-PRIBOSYLTRANS-RXN)
   enzyme: uracil phosphoribosyltransferase, encoded by BV1_011580_MKWP, BV4_091030_HHUJ, BV1_019800_JWMR, BV_004560_RCSG, BV2_037930_UZHR, BV_025640_QRTQ
3. UMP + H2O => uridine + phosphate (EC 3.1.3.5; RXNQT-4150)
   no enzyme is linked to this step in the database
   follows step 4
4. uridine + GTP => H+ + UMP + GDP (EC 2.7.1.48; URKI-RXN)
   no enzyme is linked to this step in the database

Genes (7): BV7_159760_TWPJ, BV1_011580_MKWP, BV4_091030_HHUJ, BV1_019800_JWMR, BV_004560_RCSG, BV2_037930_UZHR, BV_025640_QRTQ
